# Itih2
Organism: Mus musculus (translated from human by orthology)
Evidence: text mining, prediction, high-throughput screens or automatic expansion of pathway diagrams; not curated as such by hand
Identifier: G3X977

Text-mined or predicted regulation:
- Csnk1e acts on Itih2 [NetworKIN; PMID 17570479]
- Transcription factors without a cited paper, each regulates transcription of Itih2: Ccnt2, Cebpb, Chd2, E2f6, Egr1, Fos, Fosl1, Gata2, Hdac2, Jun, Junb, Jund, Mafk, Max, Myc, Tal1, Tbp, Usf1, Yy1 [ENCODE-distal]; Cebpa, Ctcf, Foxp1, Hnf4a [PAZAR, DoRothEA confidence D]; Ep300 [ENCODE-distal, ENCODE-proximal]; Foxa1 [ENCODE-proximal, PAZAR, DoRothEA confidence D]; Foxa2, Tcf4 [ENCODE-proximal]; Hhex, Mybl2, Sox13 [ReMap, DoRothEA confidence D]; Stat1 [ENCODE-distal, PAZAR, DoRothEA confidence D]